Cell cycle organisation > organellar DNA replication > DNA polymerase (POP)
Actinidia chinensis, MapMan bin assignment (PLAZA 5.0)

Identifier: 13.5.1
Parent bin: Cell cycle organisation > organellar DNA replication

Genes assigned to this bin (2):
- Actinidia35330
- Actinidia09911
